EMBL GEMs Parvibaculum lavamentivorans DS 1: Cysteine Metabolism
Organism: Parvibaculum lavamentivorans DS 1
12 reactions and 22 genes.
The model file names no subsystems; reactions are grouped by the subsystem or pathway that their identifiers have in BiGG, VMH, KEGG or MetaCyc, so a group may be only a fragment of its pathway.

reaction | equation | compartment | EC | gene rule | PMID
Alanyl aminopeptidase (cys-gly) | Cys-Gly + H2O => L-Cysteine + Glycine | cytosol | 3.4.13.18 | WP_011995156.1 or WP_012109835.1 or WP_012112272.1 | -
Cysteine synthase  Thiosulfate | O-Acetyl-L-serine + Reduced thioredoxin + Thiosulfate <=> Acetate + L-Cysteine + H+ + Sulfite + Oxidized thioredoxin | cytosol | 2.5.1.47, 2.5.1.49, 4.2.99.8 | WP_041536101.1 | -
Cysteine Desulfhydrase | L-Cysteine + H2O => Hydrogen sulfide + Ammonium + Pyruvate | cytosol | 4.4.1.8 | WP_012111908.1 or WP_049767851.1 | -
Cysteine synthase | O-Acetyl-L-serine + Hydrogen sulfide => Acetate + L-Cysteine + H+ | cytosol | 2.5.1.65 | WP_012111856.1 or WP_012111915.1 or WP_041536101.1 | -
Cysteine synthase | O-Acetyl-L-serine + Hydrogen sulfide => Acetate + L-Cysteine | cytosol | 2.5.1.47, 2.5.1.65 | WP_041536101.1 | -
Sulfate adenyltransferase | ATP + GTP + H2O + Sulfate => Adenosine 5'-phosphosulfate + GDP + Phosphate + Diphosphate | cytosol | 2.7.7.4 | WP_012111645.1 or (WP_012109755.1 and WP_012111991.1) | -
Adenylyl-sulfate kinase | Adenosine 5'-phosphosulfate + ATP => ADP + H+ + 3'-Phosphoadenylyl sulfate | cytosol | 2.7.1.25 | WP_083762596.1 | -
Phosphoadenylyl-sulfate reductase (thioredoxin) | 3'-Phosphoadenylyl sulfate + Reduced thioredoxin => 2 H+ + Adenosine 3',5'-bisphosphate + Sulfite + Oxidized thioredoxin | cytosol | 1.8.4.8 | WP_011995053.1 or WP_012110206.1 or WP_012111699.1 | -
3',5'-bisphosphate nucleotidase | H2O + Adenosine 3',5'-bisphosphate => AMP + Phosphate | cytosol | 3.1.3.7 | WP_012111091.1 or WP_049767842.1 or WP_049767887.1 | -
Phosphoadenylyl-sulfate reductase (glutaredoxin) | Glutaredoxin (reduced) + 3'-Phosphoadenylyl sulfate => Glutaredoxin (oxidized) + 2 H+ + Adenosine 3',5'-bisphosphate + Sulfite | cytosol | 1.8.4.8 | WP_012110649.1 | -
Serine O-acetyltransferase | Acetyl-CoA + L-Serine <=> O-Acetyl-L-serine + CoA | cytosol | 2.3.1.30 | WP_012111544.1 or WP_012112191.1 | -
O-acetyl-L-serine sulfhydrylase | O-Acetyl-L-serine + Thiosulfate => Acetate + S-Sulfo-L-cysteine | cytosol | 2.5.1.47 | WP_012111094.1 or WP_041536101.1 | -

Genes: WP_083762596.1, WP_041536101.1, WP_011995156.1, WP_012109835.1, WP_012112272.1, WP_012111091.1, WP_049767842.1, WP_049767887.1, WP_012111908.1, WP_049767851.1, WP_012111856.1, WP_012111915.1, WP_011995053.1, WP_012110206.1, WP_012111699.1, WP_012110649.1, WP_012111645.1, WP_012109755.1, WP_012111991.1, WP_012111544.1, WP_012112191.1, WP_012111094.1